Organism: Microbacterium sediminis. Proteins placed by automatic annotation (unreviewed entries).

Sub-pathway: (S)-tetrahydrodipicolinate from L-aspartate
Step 1 of 4: aspartate kinase (EC 2.7.2.4). Genes: A7J15_09960 (A0A1B9N8P5)
  L-aspartate + ATP = 4-phospho-L-aspartate + ADP [RHEA:23776]
Step 2 of 4: aspartate-semialdehyde dehydrogenase (EC 1.2.1.11). Genes: asd (A7J15_09955, A0A1B9N8F8)
  L-aspartate 4-semialdehyde + phosphate + NADP(+) = 4-phospho-L-aspartate + NADPH + H(+) [RHEA:24284]
Step 3 of 4: 4-hydroxy-tetrahydrodipicolinate synthase (EC 4.3.3.7). Genes: dapA (A7J15_06395, A0A1B9NB79)
  L-aspartate 4-semialdehyde + pyruvate = (2S,4S)-4-hydroxy-2,3,4,5-tetrahydrodipicolinate + H2O + H(+) [RHEA:34171]

Sub-pathway: LL-2,6-diaminopimelate from (S)-tetrahydrodipicolinate (succinylase route)
Step 1 of 3: 2,3,4,5-tetrahydropyridine-2,6-dicarboxylate N-succinyltransferase (EC 2.3.1.117). Genes: dapD (A7J15_00345, A0A1B9NG41)
  (S)-2,3,4,5-tetrahydrodipicolinate + succinyl-CoA + H2O = (S)-2-succinylamino-6-oxoheptanedioate + CoA [RHEA:17325]

Sub-pathway: DL-2,6-diaminopimelate from LL-2,6-diaminopimelate
Step 1 of 1: diaminopimelate epimerase (EC 5.1.1.7). Genes: dapF (A7J15_06340, A0A1B9NB52)
  (2S,6S)-2,6-diaminopimelate = meso-2,6-diaminopimelate [RHEA:15393]

Sub-pathway: L-lysine from DL-2,6-diaminopimelate
Step 1 of 1: diaminopimelate decarboxylase (EC 4.1.1.20). Genes: lysA (A7J15_05445, A0A1B9NCG8)
  meso-2,6-diaminopimelate + H(+) = L-lysine + CO2 [RHEA:15101]

Pathway: L-lysine biosynthesis via DAP pathway (amino-acid biosynthesis) in Microbacterium sediminis.
